MapMan bin: Coenzyme metabolism > iron-sulfur cluster assembly machinery > mitochondrial ISC system > export machinery > sulfhydryl oxidase (ERV1)
Species: Oryza alta
Database: MapMan bin assignment (PLAZA 5.0)
Identifier: 7.11.2.3.2
Parent bin: Coenzyme metabolism > iron-sulfur cluster assembly machinery > mitochondrial ISC system > export machinery

Genes assigned to this bin (1):
- GWHGAZTO001066
